Organism: Urocolius indicus. Proteins placed by automatic annotation (unreviewed entries).

Member: glucosylceramidase (EC 3.2.1.45); galactosylceramidase (EC 3.2.1.46). Genes: Gba_1 (UROIND_R11818, A0A852KXS1)
  cholesteryl 3-beta-D-glucoside + H2O = cholesterol + D-glucose [RHEA:11956]
  1-(beta-D-galactosyl)-N-dodecanoylsphing-4-enine + cholesterol = cholesteryl 3-beta-D-galactoside + N-dodecanoylsphing-4-enine [RHEA:70255]
  a beta-D-galactosyl-(1<->1')-N-acylsphing-4-enine + cholesterol = cholesteryl 3-beta-D-galactoside + an N-acylsphing-4-enine [RHEA:70235]
  beta-D-glucosyl-N-(9Z-octadecenoyl)-sphing-4E-enine + cholesterol = N-(9Z-octadecenoyl)-sphing-4-enine + cholesteryl 3-beta-D-glucoside [RHEA:58324]
  a beta-D-glucosyl-(1<->1')-N-acylsphing-4-enine + H2O = an N-acylsphing-4-enine + D-glucose [RHEA:13269]
  a beta-D-glucosyl-(1<->1')-N-acylsphing-4-enine + cholesterol = cholesteryl 3-beta-D-glucoside + an N-acylsphing-4-enine [RHEA:58264]
  a beta-D-galactosyl-(1<->1')-N-acylsphing-4-enine + H2O = D-galactose + an N-acylsphing-4-enine [RHEA:14297]
  beta-D-glucosyl-N-dodecanoylsphing-4-enine + cholesterol = N-dodecanoylsphing-4-enine + cholesteryl 3-beta-D-glucoside [RHEA:70307]
  beta-D-glucosyl-N-octanoylsphing-4E-enine + cholesterol = N-octanoylsphing-4-enine + cholesteryl 3-beta-D-glucoside [RHEA:70303]
  beta-D-glucosyl-(1<->1')-N-(15Z-tetracosenoyl)-sphing-4-enine + cholesterol = N-(15Z-tetracosenoyl)-sphing-4-enine + cholesteryl 3-beta-D-glucoside [RHEA:70315]
  beta-D-xylosyl-(1<->1')-N-(9Z-octadecenoyl)-sphing-4-enine + cholesterol = cholesteryl 3-beta-D-xyloside + N-(9Z-octadecenoyl)-sphing-4-enine [RHEA:70251]
  beta-D-glucosyl-(1<->1)-N-octadecanoylsphing-4-enine + cholesterol = cholesteryl 3-beta-D-glucoside + N-octadecanoylsphing-4-enine [RHEA:70311]
  a beta-D-xylosyl-(1<->1')-N-acylsphing-4-enine + cholesterol = cholesteryl 3-beta-D-xyloside + an N-acylsphing-4-enine [RHEA:70239]
Member: galactosylceramidase (EC 3.2.1.46); glucosylceramidase (EC 3.2.1.45). Genes: Gba_0 (UROIND_R11815, A0A852KZ61)
  a beta-D-galactosyl-(1<->1')-N-acylsphing-4-enine + H2O = D-galactose + an N-acylsphing-4-enine [RHEA:14297]
  cholesteryl 3-beta-D-glucoside + H2O = cholesterol + D-glucose [RHEA:11956]
  a beta-D-glucosyl-(1<->1')-N-acylsphing-4-enine + cholesterol = cholesteryl 3-beta-D-glucoside + an N-acylsphing-4-enine [RHEA:58264]
  a beta-D-glucosyl-(1<->1')-N-acylsphing-4-enine + H2O = an N-acylsphing-4-enine + D-glucose [RHEA:13269]
  beta-D-glucosyl-N-(9Z-octadecenoyl)-sphing-4E-enine + cholesterol = N-(9Z-octadecenoyl)-sphing-4-enine + cholesteryl 3-beta-D-glucoside [RHEA:58324]
  a beta-D-galactosyl-(1<->1')-N-acylsphing-4-enine + cholesterol = cholesteryl 3-beta-D-galactoside + an N-acylsphing-4-enine [RHEA:70235]
  1-(beta-D-galactosyl)-N-dodecanoylsphing-4-enine + cholesterol = cholesteryl 3-beta-D-galactoside + N-dodecanoylsphing-4-enine [RHEA:70255]
  a beta-D-xylosyl-(1<->1')-N-acylsphing-4-enine + cholesterol = cholesteryl 3-beta-D-xyloside + an N-acylsphing-4-enine [RHEA:70239]
  beta-D-glucosyl-N-dodecanoylsphing-4-enine + cholesterol = N-dodecanoylsphing-4-enine + cholesteryl 3-beta-D-glucoside [RHEA:70307]
  beta-D-xylosyl-(1<->1')-N-(9Z-octadecenoyl)-sphing-4-enine + cholesterol = cholesteryl 3-beta-D-xyloside + N-(9Z-octadecenoyl)-sphing-4-enine [RHEA:70251]
  beta-D-glucosyl-(1<->1)-N-octadecanoylsphing-4-enine + cholesterol = cholesteryl 3-beta-D-glucoside + N-octadecanoylsphing-4-enine [RHEA:70311]
  beta-D-glucosyl-N-octanoylsphing-4E-enine + cholesterol = N-octanoylsphing-4-enine + cholesteryl 3-beta-D-glucoside [RHEA:70303]
  beta-D-glucosyl-(1<->1')-N-(15Z-tetracosenoyl)-sphing-4-enine + cholesterol = N-(15Z-tetracosenoyl)-sphing-4-enine + cholesteryl 3-beta-D-glucoside [RHEA:70315]
Member: adrenodoxin-NADP(+) reductase (EC 1.18.1.6). Genes: Fdxr (UROIND_R13327, A0A852KR09)
  2 reduced [adrenodoxin] + NADP(+) + H(+) = 2 oxidized [adrenodoxin] + NADPH [RHEA:42312]
Member: glucosylceramidase (EC 3.2.1.45); galactosylceramidase (EC 3.2.1.46). Genes: Gba_3 (UROIND_R11820, A0A852L123)
  a beta-D-glucosyl-(1<->1')-N-acylsphing-4-enine + cholesterol = cholesteryl 3-beta-D-glucoside + an N-acylsphing-4-enine [RHEA:58264]
  a beta-D-glucosyl-(1<->1')-N-acylsphing-4-enine + H2O = an N-acylsphing-4-enine + D-glucose [RHEA:13269]
  1-(beta-D-galactosyl)-N-dodecanoylsphing-4-enine + cholesterol = cholesteryl 3-beta-D-galactoside + N-dodecanoylsphing-4-enine [RHEA:70255]
  beta-D-glucosyl-N-(9Z-octadecenoyl)-sphing-4E-enine + cholesterol = N-(9Z-octadecenoyl)-sphing-4-enine + cholesteryl 3-beta-D-glucoside [RHEA:58324]
  a beta-D-galactosyl-(1<->1')-N-acylsphing-4-enine + H2O = D-galactose + an N-acylsphing-4-enine [RHEA:14297]
  cholesteryl 3-beta-D-glucoside + H2O = cholesterol + D-glucose [RHEA:11956]
  a beta-D-galactosyl-(1<->1')-N-acylsphing-4-enine + cholesterol = cholesteryl 3-beta-D-galactoside + an N-acylsphing-4-enine [RHEA:70235]
  beta-D-glucosyl-N-octanoylsphing-4E-enine + cholesterol = N-octanoylsphing-4-enine + cholesteryl 3-beta-D-glucoside [RHEA:70303]
  beta-D-glucosyl-(1<->1')-N-(15Z-tetracosenoyl)-sphing-4-enine + cholesterol = N-(15Z-tetracosenoyl)-sphing-4-enine + cholesteryl 3-beta-D-glucoside [RHEA:70315]
  beta-D-glucosyl-N-dodecanoylsphing-4-enine + cholesterol = N-dodecanoylsphing-4-enine + cholesteryl 3-beta-D-glucoside [RHEA:70307]
  a beta-D-xylosyl-(1<->1')-N-acylsphing-4-enine + cholesterol = cholesteryl 3-beta-D-xyloside + an N-acylsphing-4-enine [RHEA:70239]
  beta-D-glucosyl-(1<->1)-N-octadecanoylsphing-4-enine + cholesterol = cholesteryl 3-beta-D-glucoside + N-octadecanoylsphing-4-enine [RHEA:70311]
  beta-D-xylosyl-(1<->1')-N-(9Z-octadecenoyl)-sphing-4-enine + cholesterol = cholesteryl 3-beta-D-xyloside + N-(9Z-octadecenoyl)-sphing-4-enine [RHEA:70251]
Member: glucosylceramidase (EC 3.2.1.45); galactosylceramidase (EC 3.2.1.46). Genes: Gba_2 (UROIND_R11819, A0A852L1Z2)
  a beta-D-galactosyl-(1<->1')-N-acylsphing-4-enine + cholesterol = cholesteryl 3-beta-D-galactoside + an N-acylsphing-4-enine [RHEA:70235]
  a beta-D-glucosyl-(1<->1')-N-acylsphing-4-enine + cholesterol = cholesteryl 3-beta-D-glucoside + an N-acylsphing-4-enine [RHEA:58264]
  cholesteryl 3-beta-D-glucoside + H2O = cholesterol + D-glucose [RHEA:11956]
  beta-D-glucosyl-N-(9Z-octadecenoyl)-sphing-4E-enine + cholesterol = N-(9Z-octadecenoyl)-sphing-4-enine + cholesteryl 3-beta-D-glucoside [RHEA:58324]
  1-(beta-D-galactosyl)-N-dodecanoylsphing-4-enine + cholesterol = cholesteryl 3-beta-D-galactoside + N-dodecanoylsphing-4-enine [RHEA:70255]
  a beta-D-glucosyl-(1<->1')-N-acylsphing-4-enine + H2O = an N-acylsphing-4-enine + D-glucose [RHEA:13269]
  a beta-D-galactosyl-(1<->1')-N-acylsphing-4-enine + H2O = D-galactose + an N-acylsphing-4-enine [RHEA:14297]
  beta-D-xylosyl-(1<->1')-N-(9Z-octadecenoyl)-sphing-4-enine + cholesterol = cholesteryl 3-beta-D-xyloside + N-(9Z-octadecenoyl)-sphing-4-enine [RHEA:70251]
  beta-D-glucosyl-(1<->1)-N-octadecanoylsphing-4-enine + cholesterol = cholesteryl 3-beta-D-glucoside + N-octadecanoylsphing-4-enine [RHEA:70311]
  beta-D-glucosyl-N-dodecanoylsphing-4-enine + cholesterol = N-dodecanoylsphing-4-enine + cholesteryl 3-beta-D-glucoside [RHEA:70307]
  beta-D-glucosyl-N-octanoylsphing-4E-enine + cholesterol = N-octanoylsphing-4-enine + cholesteryl 3-beta-D-glucoside [RHEA:70303]
  beta-D-glucosyl-(1<->1')-N-(15Z-tetracosenoyl)-sphing-4-enine + cholesterol = N-(15Z-tetracosenoyl)-sphing-4-enine + cholesteryl 3-beta-D-glucoside [RHEA:70315]
  a beta-D-xylosyl-(1<->1')-N-acylsphing-4-enine + cholesterol = cholesteryl 3-beta-D-xyloside + an N-acylsphing-4-enine [RHEA:70239]
Other members. Genes: Star_0 (UROIND_R01211, A0A852L3Y2)

Pathway: cholesterol metabolism (steroid metabolism) in Urocolius indicus.
